# Carbon fixation pathways in prokaryotes - Ferruginibacter albus
KEGG pathway fei00720
Organism: Ferruginibacter albus (Prokaryotes > Bacteria > Bacteroidota > Ferruginibacter)
Genes are placed on KEGG's reference pathway by orthology. The organism may not use every step.
Class: Metabolism > Energy metabolism

Reductive citrate cycle (Arnon-Buchanan cycle) (module M00173, partly present)
(1) Acetyl-CoA => Pyruvate. 2 Reduced ferredoxin + Acetyl-CoA + CO2 + 2 H+ <=> 2 Oxidized ferredoxin + Pyruvate + CoA (R01196, EC 1.2.7.11). Catalysed by 2-oxoglutarate/2-oxoacid ferredoxin oxidoreductase subunit alpha: K9M53_01165; 2-oxoglutarate/2-oxoacid ferredoxin oxidoreductase subunit beta: K9M53_14650.
(2) Pyruvate => Phosphoenolpyruvate. Reaction R00199 or R00206. No gene is listed for this step.
(3) Phosphoenolpyruvate => Oxaloacetate. Orthophosphate + Oxaloacetate <=> H2O + Phosphoenolpyruvate + CO2 (R00345, EC 4.1.1.31). Catalysed by phosphoenolpyruvate carboxylase: K9M53_04895.
(4) Oxaloacetate => (S)-Malate. (S)-Malate + NAD+ <=> Oxaloacetate + NADH + H+ (R00342, EC 1.1.1.37). Catalysed by malate dehydrogenase: K9M53_09870.
(5) (S)-Malate <=> Fumarate. (S)-Malate <=> Fumarate + H2O (R01082, EC 4.2.1.2). Catalysed by fumarate hydratase, class II: fumC (K9M53_03035).
(6) Fumarate <=> Succinate. Quinone + Succinate <=> Hydroquinone + Fumarate (R02164, EC 1.3.5.1). Catalysed by succinate dehydrogenase flavoprotein subunit: K9M53_07400; succinate dehydrogenase iron-sulfur subunit: K9M53_07410; succinate dehydrogenase cytochrome b subunit: K9M53_07395.
(7) Succinate => Succinyl-CoA. ATP + Succinate + CoA <=> ADP + Orthophosphate + Succinyl-CoA (R00405, EC 6.2.1.5). Catalysed by succinyl-CoA synthetase alpha subunit: sucD (K9M53_03120); succinyl-CoA synthetase beta subunit: sucC (K9M53_12270).
(8) Succinyl-CoA => 2-Oxoglutarate. 2 Reduced ferredoxin + Succinyl-CoA + CO2 + 2 H+ <=> 2 Oxidized ferredoxin + 2-Oxoglutarate + CoA (R01197, EC 1.2.7.11, 1.2.7.3). Catalysed by 2-oxoglutarate/2-oxoacid ferredoxin oxidoreductase subunit alpha: K9M53_01165; 2-oxoglutarate/2-oxoacid ferredoxin oxidoreductase subunit beta: K9M53_14650.
(9) 2-Oxoglutarate => Isocitrate. Isocitrate + NADP+ <=> 2-Oxoglutarate + CO2 + NADPH + H+ (R00267, EC 1.1.1.42). Catalysed by isocitrate dehydrogenase: icd (K9M53_01975), K9M53_02055.
(10) Isocitrate => cis-Aconitate. Isocitrate <=> cis-Aconitate + H2O (R01900, EC 4.2.1.3). Catalysed by aconitate hydratase A / 2-methylisocitrate dehydratase: K9M53_12240.
(11) cis-Aconitate => Citrate. Citrate <=> cis-Aconitate + H2O (R01325, EC 4.2.1.3). Catalysed by aconitate hydratase A / 2-methylisocitrate dehydratase: K9M53_12240.
(12) Citrate => (3S)-Citryl-CoA. Reaction R01322. No gene is listed for this step.
(13) (3S)-Citryl-CoA => Oxaloacetate + Acetyl-CoA. Reaction R00354. No gene is listed for this step.

Further reactions
Acetyl-CoA => Malonyl-CoA. ATP + Acetyl-CoA + HCO3- <=> ADP + Orthophosphate + Malonyl-CoA (R00742, EC 6.4.1.2). Catalysed by acetyl-CoA carboxylase, biotin carboxylase subunit: accC (K9M53_09805); acetyl-CoA carboxylase carboxyl transferase subunit alpha: K9M53_09505; acetyl-CoA carboxylase carboxyl transferase subunit beta: accD (K9M53_06725); acetyl-CoA carboxylase biotin carboxyl carrier protein: accB (K9M53_09810).
(S)-Methylmalonyl-CoA => (R)-Methylmalonyl-CoA. (R)-Methylmalonyl-CoA <=> (S)-Methylmalonyl-CoA (R02765, EC 5.1.99.1). Catalysed by methylmalonyl-CoA/ethylmalonyl-CoA epimerase: mce (K9M53_13875).
(R)-Methylmalonyl-CoA <=> Succinyl-CoA (R00833, EC 5.4.99.2). Catalysed by methylmalonyl-CoA mutase, N-terminal domain: K9M53_09700; methylmalonyl-CoA mutase, C-terminal domain: K9M53_03465.
Acetoacetyl-CoA => Acetyl-CoA. 2 Acetyl-CoA <=> CoA + Acetoacetyl-CoA (R00238, EC 2.3.1.9). Catalysed by acetyl-CoA C-acetyltransferase: K9M53_06265.
10-Formyltetrahydrofolate => 5,10-Methenyltetrahydrofolate. 5,10-Methenyltetrahydrofolate + H2O <=> 10-Formyltetrahydrofolate + H+ (R01655, EC 3.5.4.9). Catalysed by methylenetetrahydrofolate dehydrogenase (NADP+) / methenyltetrahydrofolate cyclohydrolase: K9M53_14225.
5,10-Methenyltetrahydrofolate => 5,10-Methylenetetrahydrofolate. 5,10-Methylenetetrahydrofolate + NADP+ <=> 5,10-Methenyltetrahydrofolate + NADPH (R01220, EC 1.5.1.5). Catalysed by methylenetetrahydrofolate dehydrogenase (NADP+) / methenyltetrahydrofolate cyclohydrolase: K9M53_14225.
5,10-Methylenetetrahydrofolate => 5-Methyltetrahydrofolate. 5-Methyltetrahydrofolate + NAD+ <=> 5,10-Methylenetetrahydrofolate + NADH + H+ (R07168, EC 1.5.1.54). Catalysed by methylenetetrahydrofolate reductase (NADH): metF (K9M53_15645).
Acetate => Acetyl-CoA. ATP + Acetate + CoA <=> AMP + Diphosphate + Acetyl-CoA (R00235, EC 6.2.1.1). Catalysed by acetyl-CoA synthetase: acs (K9M53_15105).
